Pentose and glucuronate interconversions in Anaerostipes hadrus ERR2221199
Subsystem of AGORA2 Anaerostipes hadrus ERR2221199, a genome-scale metabolic model of Anaerostipes hadrus ERR2221199, version 2.01. It holds 3 reactions and 7 genes.

reaction | equation | compartment | EC | gene rule | PMID
ABTOXy: L-arabinitol:NADP oxidoreductase | L-arabinitol + Nicotinamide adenine dinucleotide phosphate <-> L-arabinose + proton + Nicotinamide adenine dinucleotide phosphate - reduced | cytosol | 1.1.1.21 | ERR2221199.contigs.RAST.CDS.2906 or ERR2221199.contigs.RAST.CDS.2548 | -
ARAI: L-arabinose isomerase | L-arabinose <-> L-Ribulose | cytosol | 5.3.1.4 | ERR2221199.contigs.RAST.CDS.2900 | -
RBP4E: L-ribulose-phosphate 4-epimerase | L-Ribulose 5-phosphate <-> D-xylulose 5-phosphate(2-) | cytosol | 5.1.3.4 | ERR2221199.contigs.RAST.CDS.2529 or ERR2221199.contigs.RAST.CDS.2898 or ERR2221199.contigs.RAST.CDS.160 or ERR2221199.contigs.RAST.CDS.2649 | -